PEQU_09551 targets
Phalaenopsis equestris, PlantRegMap

Genes with the motif in their promoter (825):
PEQU_20823 PEQU_41393 PEQU_32615 PEQU_06503 PEQU_18921 PEQU_06369 PEQU_23877 PEQU_18652 PEQU_39044 PEQU_41616 PEQU_18192 PEQU_11790 PEQU_23494 PEQU_28198 PEQU_23064 PEQU_04953 PEQU_35878 PEQU_09725 PEQU_01214 PEQU_39293 PEQU_38447 PEQU_28027 PEQU_34812 PEQU_12902 PEQU_07111
PEQU_21447 PEQU_16375 PEQU_16234 PEQU_04405 PEQU_03871 PEQU_07322 PEQU_28324 PEQU_22060 PEQU_15108 PEQU_08460 PEQU_30647 PEQU_27509 PEQU_30503 PEQU_17882 PEQU_37895 PEQU_16848 PEQU_27667 PEQU_05648 PEQU_34043 PEQU_38587 PEQU_10560 PEQU_30898 PEQU_18823 PEQU_10376 PEQU_24299
PEQU_13697 PEQU_16209 PEQU_24747 PEQU_30996 PEQU_04525 PEQU_12589 PEQU_30014 PEQU_01373 PEQU_02359 PEQU_11532 PEQU_08431 PEQU_42244 PEQU_37036 PEQU_39683 PEQU_13026 PEQU_22551 PEQU_40915 PEQU_11657 PEQU_01191 PEQU_03570 PEQU_39964 PEQU_01289 PEQU_41578 PEQU_36964 PEQU_28335
PEQU_16389 PEQU_28094 PEQU_36888 PEQU_27443 PEQU_22369 PEQU_12812 PEQU_09128 PEQU_00476 PEQU_09608 PEQU_40463 PEQU_30263 PEQU_12818 PEQU_07044 PEQU_24565 PEQU_00673 PEQU_14387 PEQU_33842 PEQU_02024 PEQU_26272 PEQU_32130 PEQU_12341 PEQU_40399 PEQU_41095 PEQU_05605 PEQU_26450
PEQU_06206 PEQU_09103 PEQU_27278 PEQU_15915 PEQU_20727 PEQU_17713 PEQU_07836 PEQU_22085 PEQU_03134 PEQU_30371 PEQU_23621 PEQU_04809 PEQU_19759 PEQU_13184 PEQU_12103 PEQU_03206 PEQU_30279 PEQU_11193 PEQU_05063 PEQU_18260 PEQU_25878 PEQU_10119 PEQU_40503 PEQU_10750 PEQU_26380
PEQU_25689 PEQU_02654 PEQU_10272 PEQU_22340 PEQU_24070 PEQU_27923 PEQU_21889 PEQU_10910 PEQU_09896 PEQU_37047 PEQU_18112 PEQU_38251 PEQU_32493 PEQU_05162 PEQU_03342 PEQU_08841 PEQU_21050 PEQU_17194 PEQU_42161 PEQU_22489 PEQU_01383 PEQU_02785 PEQU_17473 PEQU_19527 PEQU_34355
PEQU_40016 PEQU_05723 PEQU_25552 PEQU_37059 PEQU_00039 PEQU_01164 PEQU_12658 PEQU_23150 PEQU_01435 PEQU_29548 PEQU_11578 PEQU_14733 PEQU_34709 PEQU_14162 PEQU_16137 PEQU_38551 PEQU_32704 PEQU_23867 PEQU_19842 PEQU_32827 PEQU_02132 PEQU_13317 PEQU_21300 PEQU_28011 PEQU_15731
PEQU_16333 PEQU_12362 PEQU_13358 PEQU_02155 PEQU_39111 PEQU_27938 PEQU_14004 PEQU_00421 PEQU_14709 PEQU_21901 PEQU_06054 PEQU_05565 PEQU_10128 PEQU_19811 PEQU_04863 PEQU_14864 PEQU_17427 PEQU_35735 PEQU_32398 PEQU_04882 PEQU_09731 PEQU_08296 PEQU_00971 PEQU_19426 PEQU_29879
PEQU_06172 PEQU_10925 PEQU_07767 PEQU_03042 PEQU_21922 PEQU_00004 PEQU_11697 PEQU_15417 PEQU_32100 PEQU_17988 PEQU_38297 PEQU_13196 PEQU_12095 PEQU_01242 PEQU_31193 PEQU_05713 PEQU_26357 PEQU_41301 PEQU_25958 PEQU_18686 PEQU_10636 PEQU_04559 PEQU_33577 PEQU_24194 PEQU_09408
PEQU_15900 PEQU_30670 PEQU_00263 PEQU_17281 PEQU_15438 PEQU_17666 PEQU_27104 PEQU_17565 PEQU_27172 PEQU_27279 PEQU_00339 PEQU_32641 PEQU_39117 PEQU_08856 PEQU_27100 PEQU_22547 PEQU_10865 PEQU_01916 PEQU_29050 PEQU_19301 PEQU_31696 PEQU_29742 PEQU_03812 PEQU_16844 PEQU_34080
PEQU_20260 PEQU_11659 PEQU_40658 PEQU_05988 PEQU_04594 PEQU_12099 PEQU_15699 PEQU_19077 PEQU_28468 PEQU_01335 PEQU_15124 PEQU_38567 PEQU_10676 PEQU_40693 PEQU_35538 PEQU_21229 PEQU_02331 PEQU_18521 PEQU_15515 PEQU_26170 PEQU_22556 PEQU_13897 PEQU_16474 PEQU_23305 PEQU_10617
PEQU_38538 PEQU_28157 PEQU_39710 PEQU_01917 PEQU_28209 PEQU_27834 PEQU_11058 PEQU_25051 PEQU_14952 PEQU_39347 PEQU_16582 PEQU_20819 PEQU_16343 PEQU_09565 PEQU_09246 PEQU_11899 PEQU_38658 PEQU_02845 PEQU_08638 PEQU_12443 PEQU_07781 PEQU_25671 PEQU_17972 PEQU_13133 PEQU_07585
PEQU_25179 PEQU_11179 PEQU_10401 PEQU_25198 PEQU_23765 PEQU_21435 PEQU_25796 PEQU_34851 PEQU_32270 PEQU_27836 PEQU_09582 PEQU_34020 PEQU_25490 PEQU_39900 PEQU_16403 PEQU_39516 PEQU_29020 PEQU_12025 PEQU_12916 PEQU_08364 PEQU_19198 PEQU_37685 PEQU_08380 PEQU_39379 PEQU_29540
PEQU_34405 PEQU_01810 PEQU_12119 PEQU_19770 PEQU_27133 PEQU_16620 PEQU_08715 PEQU_10718 PEQU_15883 PEQU_41169 PEQU_07313 PEQU_07271 PEQU_22354 PEQU_36602 PEQU_24843 PEQU_38676 PEQU_14983 PEQU_16849 PEQU_28888 PEQU_05717 PEQU_11804 PEQU_31114 PEQU_10699 PEQU_25028 PEQU_31692
PEQU_08979 PEQU_03121 PEQU_00588 PEQU_18998 PEQU_04373 PEQU_38730 PEQU_03990 PEQU_25890 PEQU_21896 PEQU_20337 PEQU_14175 PEQU_19966 PEQU_15048 PEQU_23042 PEQU_41974 PEQU_37100 PEQU_15914 PEQU_03313 PEQU_13010 PEQU_38259 PEQU_00677 PEQU_30572 PEQU_25291 PEQU_37643 PEQU_29363
PEQU_16405 PEQU_35640 PEQU_39087 PEQU_17994 PEQU_34670 PEQU_36823 PEQU_39585 PEQU_16600 PEQU_03200 PEQU_22307 PEQU_10727 PEQU_08671 PEQU_06016 PEQU_00062 PEQU_14806 PEQU_23402 PEQU_18673 PEQU_00705 PEQU_10093 PEQU_01798 PEQU_22859 PEQU_02042 PEQU_28353 PEQU_26845 PEQU_24063
PEQU_02456 PEQU_03135 PEQU_23858 PEQU_17276 PEQU_18844 PEQU_05969 PEQU_11097 PEQU_15439 PEQU_30236 PEQU_03832 PEQU_27611 PEQU_35919 PEQU_25920 PEQU_14592 PEQU_00301 PEQU_27688 PEQU_18586 PEQU_08262 PEQU_21427 PEQU_06160 PEQU_25437 PEQU_06841 PEQU_00949 PEQU_04506 PEQU_06176
PEQU_01447 PEQU_13719 PEQU_20101 PEQU_04281 PEQU_07745 PEQU_40345 PEQU_35617 PEQU_09882 PEQU_34815 PEQU_31853 PEQU_37738 PEQU_32160 PEQU_26096 PEQU_08731 PEQU_00756 PEQU_07555 PEQU_21480 PEQU_21997 PEQU_26243 PEQU_30315 PEQU_40375 PEQU_21713 PEQU_16116 PEQU_04477 PEQU_38949
PEQU_15675 PEQU_30477 PEQU_17733 PEQU_03315 PEQU_00901 PEQU_26264 PEQU_32877 PEQU_13403 PEQU_38589 PEQU_05926 PEQU_13297 PEQU_09322 PEQU_35246 PEQU_06139 PEQU_05564 PEQU_40465 PEQU_04445 PEQU_02993 PEQU_31968 PEQU_39961 PEQU_22829 PEQU_21416 PEQU_10616 PEQU_25395 PEQU_34419
PEQU_00973 PEQU_33077 PEQU_08039 PEQU_01263 PEQU_15044 PEQU_01061 PEQU_36685 PEQU_15591 PEQU_10642 PEQU_14223 PEQU_23601 PEQU_32492 PEQU_02244 PEQU_16846 PEQU_14937 PEQU_07795 PEQU_20102 PEQU_41698 PEQU_41323 PEQU_07354 PEQU_13751 PEQU_28122 PEQU_03465 PEQU_33294 PEQU_13813
PEQU_28367 PEQU_11820 PEQU_06182 PEQU_08966 PEQU_04555 PEQU_32096 PEQU_05686 PEQU_34034 PEQU_33248 PEQU_05289 PEQU_41878 PEQU_02510 PEQU_37103 PEQU_26310 PEQU_24409 PEQU_38466 PEQU_21426 PEQU_20638 PEQU_29826 PEQU_08083 PEQU_21521 PEQU_00706 PEQU_30461 PEQU_14890 PEQU_30573
PEQU_27014 PEQU_13043 PEQU_00477 PEQU_41940 PEQU_03244 PEQU_33995 PEQU_41097 PEQU_15811 PEQU_23454 PEQU_15641 PEQU_34947 PEQU_28906 PEQU_23760 PEQU_37142 PEQU_25668 PEQU_11355 PEQU_20295 PEQU_35289 PEQU_12107 PEQU_38999 PEQU_14569 PEQU_12735 PEQU_10356 PEQU_13558 PEQU_41031
PEQU_22009 PEQU_16634 PEQU_06752 PEQU_27188 PEQU_19519 PEQU_25999 PEQU_08958 PEQU_03381 PEQU_41414 PEQU_17251 PEQU_07351 PEQU_24516 PEQU_03393 PEQU_14993 PEQU_12496 PEQU_02684 PEQU_25480 PEQU_26931 PEQU_20683 PEQU_36154 PEQU_01265 PEQU_14868 PEQU_21650 PEQU_08442 PEQU_07194
PEQU_14256 PEQU_41171 PEQU_23071 PEQU_12801 PEQU_03501 PEQU_18035 PEQU_30137 PEQU_18340 PEQU_11191 PEQU_24469 PEQU_33048 PEQU_08735 PEQU_13729 PEQU_05829 PEQU_07642 PEQU_09975 PEQU_00750 PEQU_03062 PEQU_29478 PEQU_36110 PEQU_05681 PEQU_00401 PEQU_23566 PEQU_27763 PEQU_01757
PEQU_03400 PEQU_31788 PEQU_04308 PEQU_18779 PEQU_21681 PEQU_02840 PEQU_13214 PEQU_06901 PEQU_39823 PEQU_17592 PEQU_19305 PEQU_14389 PEQU_24496 PEQU_16525 PEQU_00420 PEQU_23216 PEQU_05756 PEQU_36024 PEQU_17989 PEQU_05796 PEQU_07566 PEQU_00666 PEQU_35272 PEQU_13027 PEQU_03383
PEQU_16215 PEQU_05466 PEQU_20762 PEQU_23635 PEQU_08286 PEQU_32587 PEQU_18372 PEQU_02248 PEQU_35818 PEQU_14538 PEQU_34404 PEQU_17880 PEQU_21752 PEQU_13290 PEQU_11843 PEQU_06214 PEQU_31679 PEQU_05360 PEQU_20639 PEQU_32188 PEQU_06011 PEQU_17201 PEQU_15066 PEQU_08439 PEQU_31397
PEQU_10062 PEQU_20526 PEQU_08685 PEQU_26882 PEQU_14045 PEQU_18818 PEQU_04324 PEQU_35946 PEQU_04578 PEQU_18789 PEQU_16407 PEQU_14536 PEQU_41801 PEQU_08161 PEQU_25819 PEQU_20051 PEQU_26409 PEQU_21894 PEQU_31701 PEQU_33802 PEQU_07134 PEQU_32895 PEQU_38509 PEQU_21460 PEQU_25161
PEQU_21334 PEQU_27473 PEQU_41045 PEQU_23270 PEQU_41722 PEQU_17290 PEQU_18554 PEQU_13725 PEQU_23447 PEQU_28158 PEQU_05656 PEQU_40865 PEQU_28108 PEQU_08396 PEQU_02496 PEQU_02022 PEQU_12758 PEQU_35982 PEQU_23435 PEQU_19032 PEQU_05512 PEQU_02925 PEQU_13544 PEQU_18759 PEQU_37189
PEQU_24809 PEQU_15502 PEQU_10651 PEQU_21861 PEQU_15235 PEQU_30368 PEQU_39537 PEQU_05484 PEQU_01029 PEQU_03056 PEQU_23802 PEQU_38863 PEQU_37502 PEQU_16424 PEQU_29058 PEQU_37249 PEQU_29846 PEQU_11037 PEQU_32676 PEQU_18314 PEQU_07239 PEQU_31296 PEQU_23515 PEQU_20824 PEQU_13802
PEQU_02509 PEQU_17120 PEQU_11876 PEQU_33670 PEQU_39820 PEQU_17015 PEQU_30635 PEQU_14293 PEQU_19278 PEQU_05586 PEQU_21549 PEQU_00730 PEQU_32838 PEQU_15155 PEQU_41273 PEQU_11072 PEQU_04671 PEQU_23903 PEQU_13806 PEQU_28976 PEQU_20024 PEQU_40729 PEQU_17412 PEQU_07663 PEQU_40457
PEQU_40842 PEQU_21062 PEQU_00088 PEQU_06005 PEQU_05697 PEQU_22539 PEQU_35859 PEQU_29221 PEQU_33804 PEQU_11070 PEQU_10273 PEQU_36382 PEQU_03341 PEQU_12653 PEQU_07315 PEQU_29887 PEQU_38651 PEQU_03635 PEQU_02628 PEQU_16081 PEQU_36603 PEQU_07367 PEQU_05694 PEQU_11205 PEQU_41233
PEQU_05326 PEQU_28834 PEQU_42272 PEQU_21171 PEQU_13903 PEQU_38629 PEQU_17548 PEQU_35852 PEQU_25574 PEQU_12560 PEQU_29076 PEQU_40730 PEQU_17504 PEQU_19766 PEQU_42039 PEQU_38010 PEQU_19054 PEQU_40032 PEQU_22951 PEQU_01491 PEQU_11923 PEQU_41577 PEQU_08723 PEQU_26268 PEQU_30329
PEQU_25265 PEQU_28750 PEQU_32749 PEQU_28663 PEQU_18059 PEQU_36587 PEQU_07486 PEQU_09639 PEQU_14847 PEQU_02427 PEQU_34809 PEQU_08054 PEQU_36566 PEQU_25810 PEQU_04751 PEQU_29896 PEQU_01358 PEQU_16686 PEQU_41185 PEQU_02932 PEQU_31819 PEQU_34291 PEQU_02815 PEQU_18341 PEQU_30308
